Pathway: Ribosome - Thioclava nitratireducens
KEGG pathway thw03010
Organism: Thioclava nitratireducens (Prokaryotes > Bacteria > Alphaproteobacteria > Thioclava)
Projected from a reference pathway through KEGG orthologs, so not all of it need apply to this organism.
Class: Genetic Information Processing > Translation

## Genes
BMG03_00205: 16S ribosomal RNA [K01977]
BMG03_02710: 16S ribosomal RNA [K01977]
BMG03_13260: 16S ribosomal RNA [K01977]
BMG03_00190: 23S ribosomal RNA [K01980]
BMG03_02725: 23S ribosomal RNA [K01980]
BMG03_13245: 23S ribosomal RNA [K01980]
rrf (BMG03_00185): 5S ribosomal RNA [K01985]
rrf (BMG03_02730): 5S ribosomal RNA [K01985]
rrf (BMG03_13240): 5S ribosomal RNA [K01985]
BMG03_11720: 30S ribosomal protein S1 [K02945]
BMG03_17905: 30S ribosomal protein S3 [K02982]
BMG03_12585: 30S ribosomal protein S4 [K02986]
BMG03_17840: 30S ribosomal protein S5 [K02988]
BMG03_12285: 30S ribosomal protein S6 [K02990]
BMG03_17960: 30S ribosomal protein S7 [K02992]
BMG03_17855: 30S ribosomal protein S8 [K02994]
BMG03_13285: 30S ribosomal protein S9 [K02996]
BMG03_17945: 30S ribosomal protein S10 [K02946]
BMG03_03870: 30S ribosomal protein S11 [K02948]
BMG03_17965: 30S ribosomal protein S12 [K02950]
BMG03_03865: 30S ribosomal protein S13 [K02952]
BMG03_17860: 30S ribosomal protein S14 [K02954]
BMG03_18615: 30S ribosomal protein S15 [K02956]
BMG03_17880: 30S ribosomal protein S17 [K02961]
BMG03_12280: 30S ribosomal protein S18 [K02963]
BMG03_17915: 30S ribosomal protein S19 [K02965]
BMG03_18895: 30S ribosomal protein S20 [K02968]
BMG03_17630: 30S ribosomal protein S21 [K02970]
BMG03_18015: 50S ribosomal protein L1 [K02863]
BMG03_17920: 50S ribosomal protein L2 [K02886]
BMG03_17940: 50S ribosomal protein L3 [K02906]
BMG03_17935: 50S ribosomal protein L4 [K02926]
BMG03_17865: 50S ribosomal protein L5 [K02931]
BMG03_17850: 50S ribosomal protein L6 [K02933]
BMG03_12275: 50S ribosomal protein L9 [K02939]
BMG03_18010: 50S ribosomal protein L10 [K02864]
BMG03_18020: 50S ribosomal protein L11 [K02867]
BMG03_18005: 50S ribosomal protein L7/L12 [K02935]
BMG03_13290: 50S ribosomal protein L13 [K02871]
BMG03_17875: 50S ribosomal protein L14 [K02874]
BMG03_03850: 50S ribosomal protein L15 [K02876]
BMG03_17900: 50S ribosomal protein L16 [K02878]
BMG03_03880: 50S ribosomal protein L17 [K02879]
BMG03_17845: 50S ribosomal protein L18 [K02881]
BMG03_03070: 50S ribosomal protein L19 [K02884]
BMG03_17075: 50S ribosomal protein L20 [K02887]
BMG03_13325: 50S ribosomal protein L21 [K02888]
BMG03_17910: 50S ribosomal protein L22 [K02890]
BMG03_17930: 50S ribosomal protein L23 [K02892]
BMG03_17870: 50S ribosomal protein L24 [K02895]
BMG03_06470: 50S ribosomal protein L25/general stress protein Ctc [K02897]
BMG03_13320: 50S ribosomal protein L27 [K02899]
BMG03_06580: 50S ribosomal protein L28 [K02902]
BMG03_17885: 50S ribosomal protein L29 [K02904]
BMG03_17835: 50S ribosomal protein L30 [K02907]
BMG03_03065: 50S ribosomal protein L31 [K02909]
BMG03_13355: 50S ribosomal protein L32 [K02911]
BMG03_17285: 50S ribosomal protein L33 [K02913]
BMG03_06535: 50S ribosomal protein L34 [K02914]
BMG03_17080: 50S ribosomal protein L35 [K02916]
BMG03_00375: 50S ribosomal protein L36 [K02919]
